# TGF-beta signaling pathway - Trachypithecus francoisi (Francois's langur)
KEGG pathway tfn04350
Organism: Trachypithecus francoisi (Francois's langur) (Eukaryotes > Animals > Mammals > Primates)
Derived from the reference map by orthology, which does not show that the pathway is active here.
Class: Environmental Information Processing > Signal transduction

The transforming growth factor-beta (TGF-beta) family members, which include TGF-betas, activins and bone morphogenetic proteins (BMPs), are structurally related secreted cytokines found in species ranging from worms and insects to mammals. A wide spectrum of cellular functions such as proliferation, apoptosis, differentiation and migration are regulated by TGF-beta family members. TGF-beta family member binds to the Type II receptor and recruits Type I, whereby Type II receptor phosphorylates and activates Type I. The Type I receptor, in turn, phosphorylates receptor-activated Smads ( R-Smads: Smad1, Smad2, Smad3, Smad5, and Smad8). Once phosphorylated, R-Smads associate with the co-mediator Smad, Smad4, and the heteromeric complex then translocates into the nucleus. In the nucleus, Smad complexes activate specific genes through cooperative interactions with other DNA-binding and coactivator (or co-repressor) proteins.

Interactions and regulation (reference wiring, genes placed by orthology)
BMP2/BMP4/BMP6 activates BMPR1A/BMPR1B/ACVR1.
BMPR1A/BMPR1B/ACVR1 activates SMAD1/SMAD5/SMAD9 by phosphorylation.
BMPR1A/BMPR1B/ACVR1 binds BMPR2/ACVR2A and the complex of HJV + NEO1.
INHBB activates BMPR1A/BMPR1B/ACVR1.
The complex of SMAD4 + SMAD1/SMAD5/SMAD9 induces expression of HAMP.
The complex of Fe3+ + 117084169 [TF] activates TFRC.
TFRC activates the complex of TFR2 + HFE.
The complex of TFR2 + HFE binds HJV.
Fe3+ binds 117084169 [TF].
NEO1 binds HJV.
RGMA/RGMB binds BMPR1A/BMPR1B/ACVR1.
SMAD1/SMAD5/SMAD9 activates SMAD4.
HFE binds TFR2.
GREM1/GREM2 inhibits BMP2 group (BMP2, BMP4, BMP5, BMP6, BMP7, BMP8A, GDF5, GDF6, GDF7, AMH, 117092811 [BMP8], 117092813 [BMP8]).
BMP2 group activates BMPR2/AMHR2.
NBL1 inhibits BMP2 group.
CHRD inhibits BMP2 group.
BMP2/BMP4 activates BMPR1A/BMPR1B/ACVR1.
NOG inhibits BMP2 group.
BAMBI inhibits BMPR1A/BMPR1B/ACVR1.
The complex of SMAD4 + SMAD1/SMAD5/SMAD9 induces expression of ID1 group (ID1, ID2, ID3, ID4).
MAPK3/MAPK1 inhibits SMAD1/SMAD5/SMAD9 and SMAD2/SMAD3.
SMAD2/SMAD3 activates SMAD4.
TMEM53 inhibits SMAD1/SMAD5/SMAD9.
LEMD3 inhibits SMAD1/SMAD5/SMAD9 and SMAD2/SMAD3.
THBS1 inhibits LTBP1.
LTBP1 inhibits TGFB1/TGFB2/TGFB3.
TGFB1/TGFB2/TGFB3 activates TGFBR2.
TGFBR2 activates RHOA and PPP2R1A/PPP2CA/PPP2CB.
PPP2R1A/PPP2CA/PPP2CB activates RPS6KB1/RPS6KB2 by dephosphorylation.
RHOA activates ROCK1.
DCN inhibits TGFB1/TGFB2/TGFB3.
IFNG indirectly activates SMAD6/SMAD7.
SMAD6/SMAD7 inhibits SMAD2/SMAD3 and SMAD1/SMAD5/SMAD9.
SMAD6/SMAD7 binds SMURF2/SMURF1.
SMURF2/SMURF1 inhibits the complex of TGFBR2 + TGFBR1.
TNF indirectly activates SMAD6/SMAD7.
BAMBI inhibits TGFBR1.
TGFBR1 activates SMAD2/SMAD3 by phosphorylation.
ZFYVE16/ZFYVE9 dissociates from SMAD2/SMAD3.
The complex of SMAD4 + SMAD2/SMAD3 activates the complex of E2F5/E2F4 + RBL1.
The complex of E2F5/E2F4 + RBL1 represses expression of MYC.
MYC inhibits CDKN2B.
The complex of SKP1/117069498 [SKP1]/117090435 [SKP1] + CUL1 + RBX1 inhibits SMAD2/SMAD3.
SKI binds the complex of NCOR1 + SKIL + HDAC1/HDAC2/117094391 [HDAC1_2] + SIN3A.
The complex of SKI + NCOR1 + SKIL + HDAC1/HDAC2/117094391 [HDAC1_2] + SIN3A inhibits SMAD4.
FMOD inhibits TGFB1/TGFB2/TGFB3.
EMP3 binds TGFBR2.
LRRC32/NRROS activates TGFB1/TGFB2/TGFB3 by binding.
TGIF1/TGIF2 inhibits SMAD2/SMAD3.
The complex of SP1 + EP300/CREBBP induces expression of CDKN2B.
FST inhibits INHBA group (INHBA, INHBB, INHBC, INHBE).
INHBA group activates ACVR2A/ACVR2B.
INHBA group inhibits TGFB1/TGFB2/TGFB3 and NODAL.
NODAL activates ACVR2A/ACVR2B.
LEFTY1/LEFTY2 inhibits TGFB1/TGFB2/TGFB3 and NODAL.
IGSF1 inhibits ACVR1/ACVR1B.
ACVR1/ACVR1B activates SMAD2/SMAD3 by phosphorylation.
BAMBI inhibits ACVR1/ACVR1B.
ACVR1B/ACVR1C activates SMAD2/SMAD3 by phosphorylation.
The complex of SMAD4 + SMAD2/SMAD3 induces expression of PITX2.

Genes
SKP1 (117065865): S-phase kinase-associated protein 1 [K03094]
117069498: S-phase kinase-associated protein 1 [K03094]
117090435: S-phase kinase-associated protein 1 [K03094]
TNF (117086926): tumor necrosis factor isoform X1 [K03156]
CUL1 (117073499): cullin-1 [K03347]
PPP2R1A (117093595): serine/threonine-protein phosphatase 2A 65 kDa regulatory subunit A alpha isoform [K03456]
RBX1 (117096433): E3 ubiquitin-protein ligase RBX1 isoform X1 [K03868; EC 2.3.2.32]
MAPK3 (117087606): mitogen-activated protein kinase 3 isoform X1 [K04371; EC 2.7.11.24]
MAPK1 (117096627): mitogen-activated protein kinase 1 [K04371; EC 2.7.11.24]
MYC (117078846): myc proto-oncogene protein [K04377]
PPP2CA (117065862): serine/threonine-protein phosphatase 2A catalytic subunit alpha isoform [K04382; EC 3.1.3.16]
PPP2CB (117094544): serine/threonine-protein phosphatase 2A catalytic subunit beta isoform [K04382; EC 3.1.3.16]
TGFBR2 (117084287): TGF-beta receptor type-2 isoform X1 [K04388; EC 2.7.11.30]
EP300 (117096425): histone acetyltransferase p300 isoform X1 [K04498; EC 2.3.1.48]
CREBBP (117097726): CREB-binding protein isoform X1 [K04498; EC 2.3.1.48]
SMAD2 (117063928): mothers against decapentaplegic homolog 2 isoform X1 [K04500]
SMAD4 (117063892): mothers against decapentaplegic homolog 4 isoform X1 [K04501]
RHOA (117081433): transforming protein RhoA [K04513]
ROCK1 (117064083): rho-associated protein kinase 1 isoform X1 [K04514; EC 2.7.11.39]
NCOR1 (117066416): nuclear receptor co-repressor 1 [K04650]
CHRD (117083829): chordin [K04657]
NOG (117067268): noggin [K04658]
DCN (117089638): decorin [K04660]
FST (117065108): follistatin [K04661]
BMP4 (117069628): bone morphogenetic protein 4 isoform X1 [K04662]
BMP5 (117087388): bone morphogenetic protein 5 [K04663]
GDF5 (117068280): growth\/differentiation factor 5 [K04664]
AMH (117073987): muellerian-inhibiting factor [K04665]
NODAL (117082050): nodal homolog [K04666]
INHBA (117073235): inhibin beta A chain [K04667]
LEFTY1 (117074181): left-right determination factor 1 [K04668]
LEFTY2 (117075297): left-right determination factor 2 [K04668]
ACVR2A (117095028): activin receptor type-2A [K04670; EC 2.7.11.30]
BMPR2 (117094639): bone morphogenetic protein receptor type-2 isoform X1 [K04671; EC 2.7.11.30]
AMHR2 (117090036): anti-Muellerian hormone type-2 receptor isoform X1 [K04672; EC 2.7.11.30]
BMPR1A (117082366): bone morphogenetic protein receptor type-1A [K04673; EC 2.7.11.30]
TGFBR1 (117098928): TGF-beta receptor type-1 isoform X1 [K04674; EC 2.7.11.30]
ACVR1 (117094980): activin receptor type-1 [K04675; EC 2.7.11.30]
SMAD1 (117085982): mothers against decapentaplegic homolog 1 [K04676]
SMAD6 (117070468): mothers against decapentaplegic homolog 6 [K04677]
SMURF2 (117067413): E3 ubiquitin-protein ligase SMURF2 isoform X1 [K04678; EC 2.3.2.26]
SMURF1 (117072006): E3 ubiquitin-protein ligase SMURF1 isoform X1 [K04678; EC 2.3.2.26]
ZFYVE16 (117065382): MAD, mothers against decapentaplegic interacting protein [K04679]
ZFYVE9 (117092583): MAD, mothers against decapentaplegic interacting protein [K04679]
ID1 (117068614): DNA-binding protein inhibitor ID1 [K04680]
RBL1 (117068743): retinoblastoma-like protein 1 [K04681]
E2F5 (117078797): transcription factor E2F4/5 [K04682]
E2F4 (117087935): transcription factor E2F4/5 [K04682]
SP1 (117090035): transcription factor Sp1 [K04684]
CDKN2B (117098659): cyclin-dependent kinase 4 inhibitor B [K04685]
PITX2 (117085792): paired-like homeodomain transcription factor 2 [K04686]
IFNG (117089783): interferon gamma [K04687]
RPS6KB1 (117067326): ribosomal protein S6 kinase beta-1 isoform X1 [K04688; EC 2.7.11.1]
RPS6KB2 (117080241): ribosomal protein S6 kinase beta-2 isoform X1 [K04688; EC 2.7.11.1]
HDAC1 (117092947): histone deacetylase 1 [K06067; EC 3.5.1.98]
117094391: histone deacetylase 1-like [K06067; EC 3.5.1.98]
HDAC2 (117096953): histone deacetylase 2 isoform X1 [K06067; EC 3.5.1.98]
TFRC (117084470): transferrin receptor protein 1 [K06503]
NEO1 (117070394): neogenin [K06766]
FBN1 (117070692): fibrillin 1 [K06825]
RGMB (117064866): RGM domain family member B [K06847]
FMOD (117076270): fibromodulin [K08121]
BAMBI (117082304): BMP and activin membrane-bound inhibitor homolog [K10162]
SIN3A (117071223): paired amphipathic helix protein Sin3a [K11644]
TGFB1 (117075968): transforming growth factor beta-1 proprotein isoform X1 [K13375]
TGFB2 (117074794): transforming growth factor beta-2 proprotein isoform X1 [K13376]
TGFB3 (117069299): transforming growth factor beta-3 proprotein [K13377]
ACVR1B (117090103): activin receptor type-1B isoform X1 [K13567; EC 2.7.11.30]
ACVR1C (117094982): activin receptor type-1C [K13568; EC 2.7.11.30]
BMPR1B (117085690): bone morphogenetic protein receptor type-1B isoform X1 [K13578; EC 2.7.11.30]
ACVR2B (117083894): activin receptor type-2B isoform X1 [K13596; EC 2.7.11.30]
117084169: serotransferrin isoform X1 [K14736]
BMP6 (117086696): bone morphogenetic protein 6 [K16620]
BMP7 (117068969): bone morphogenetic protein 7 [K16621]
117092811: bone morphogenetic protein 8B-like [K16622]
117092813: bone morphogenetic protein 8A-like [K16622]
BMP8A (117092822): bone morphogenetic protein 8A [K16622]
SMAD5 (117065831): mothers against decapentaplegic homolog 5 [K16790]
SMAD9 (117097297): mothers against decapentaplegic homolog 9 [K16791]
THBS1 (117070884): thrombospondin-1 [K16857]
ID2 (117062761): DNA-binding protein inhibitor ID2 [K17693]
ID3 (117093138): DNA-binding protein inhibitor ID3 [K17694]
ID4 (117086779): DNA-binding protein inhibitor ID4 [K17695]
SKIL (117083717): Ski-like protein [K18499]
TGIF1 (117064110): homeobox protein TGIF1 [K19383]
LEMD3 (117089808): inner nuclear membrane protein Man1 [K19410]
TGIF2 (117068729): homeobox protein TGIF2 [K19553]
NBL1 (117093206): neuroblastoma suppressor of tumorigenicity 1 [K19558]
LTBP1 (117062492): latent transforming growth factor beta binding protein 1 [K19559]
SMAD7 (117063921): mothers against decapentaplegic homolog 7 [K19631]
GDF6 (117079297): growth\/differentiation factor 6 [K20012]
GDF7 (117062629): growth\/differentiation factor 7 isoform X1 [K20013]
BMP2 (117068478): bone morphogenetic protein 2 [K21283]
INHBB (117095135): inhibin beta B chain [K22687]
INHBC (117089890): inhibin beta C chain [K22688]
INHBE (117089889): inhibin beta E chain [K22689]
RGMA (117070167): repulsive guidance molecule A [K23096]
HJV (117075482): hemojuvelin [K23100]
HAMP (117092342): hepcidin [K23106]
GREM1 (117070934): gremlin [K23318]
GREM2 (117075223): gremlin [K23318]
THSD4 (117070413): thrombospondin type-1 domain-containing protein 4 [K23377]
SMAD3 (117070466): mothers against decapentaplegic homolog 3 isoform X1 [K23605]
TFR2 (117072284): transferrin receptor protein 2 [K23910]
IGSF1 (117077949): immunoglobulin superfamily member 1 [K26168]
EMP3 (117091499): epithelial membrane protein 3 [K26257]
LRRC32 (117080150): transforming growth factor beta activator LRRC32 [K26316]
NRROS (117084461): transforming growth factor beta activator LRRC33 [K26317]
SKI (117093429): Ski oncogene [K26503]
HFE (117088319): hereditary hemochromatosis protein [K26535]
TMEM53 (117092701): transmembrane protein 53 [K28359]
